# Protein translocation > chloroplast > inner envelope TIC translocation system > translocation channel (Tic110)

Organism: Sorghum bicolor
Source: MapMan bin assignment (PLAZA 5.0)

Genes assigned to this bin (1):
- LOC8065824 (protein TIC110, chloroplastic)

Identifier: 23.1.3.2
Parent bin: Protein translocation > chloroplast > inner envelope TIC translocation system
